tRNA Aminoacylation

Organism: Mus musculus
Source: Reactome R-MMU-379724; GO: tRNA aminoacylation for protein translation (GO:0006418)

Inferred computationally, by protein orthology, from the curated human pathway; names of forms and residue numbers follow that pathway's proteins.

References, PMID: 5324173, 764868, 1894595, 18682559, 5324172, 16125937, 182209, 18767960

Parent pathway: Translation
Contains the pathways:
- Cytosolic tRNA aminoacylation
- Mitochondrial tRNA aminoacylation

Members (sub-pathways included) (2): Ppa1, Ppa2